# Protein biosynthesis > translation initiation > Pre-Initiation Complex (PIC) module > eIF3 mRNA-to-PIC binding complex > component eIF3j

Organism: Helianthus annuus
Source: MapMan bin assignment (PLAZA 5.0)

Genes assigned to this bin (4):
HanXRQChr04g0109401, HanXRQChr14g0432091, HanXRQChr17g0547371, HanXRQChr17g0547381

Identifier: 17.4.1.3.10
Parent bin: Protein biosynthesis > translation initiation > Pre-Initiation Complex (PIC) module > eIF3 mRNA-to-PIC binding complex
